Tricarboxylic acid cycle in Cellulosimicrobium protaetiae

Class: Carbohydrate metabolism. Proteins placed by automatic annotation (unreviewed entries).

Sub-pathway: succinyl-CoA from 2-oxoglutarate (dehydrogenase route)
Step 1 of 1: dihydrolipoyllysine-residue succinyltransferase (EC 2.3.1.61); oxoglutarate dehydrogenase (succinyl-transferring) (EC 1.2.4.2). Genes: FIC82_008050 (A0A6M5UD80)
  N(6)-[(R)-dihydrolipoyl]-L-lysyl-[protein] + succinyl-CoA = N(6)-[(R)-S(8)-succinyldihydrolipoyl]-L-lysyl-[protein] + CoA [RHEA:15213]
  N(6)-[(R)-lipoyl]-L-lysyl-[protein] + 2-oxoglutarate + H(+) = N(6)-[(R)-S(8)-succinyldihydrolipoyl]-L-lysyl-[protein] + CO2 [RHEA:12188]

Sub-pathway: succinate from succinyl-CoA (ligase route)
Step 1 of 1: succinate--CoA ligase (ADP-forming) (EC 6.2.1.5); succinate--CoA ligase (GDP-forming) (EC 6.2.1.4). Genes: sucC (FIC82_016165, A0A6M5UFV0), sucD (FIC82_016160, A0A6M5UG13)
  succinate + ATP + CoA = succinyl-CoA + ADP + phosphate [RHEA:17661]
  GTP + succinate + CoA = succinyl-CoA + GDP + phosphate [RHEA:22120]

Sub-pathway: fumarate from succinate (eukaryal route)
Step 1 of 1: succinate dehydrogenase (EC 1.3.5.1). Genes: FIC82_015080 (A0A6M5UJ01)
  a quinone + succinate = fumarate + a quinol [RHEA:40523]

Sub-pathway: (S)-malate from fumarate
Step 1 of 1: fumarate hydratase (EC 4.2.1.2). Genes: fumC (FIC82_015325, A0A6M5UGW4)
  (S)-malate = fumarate + H2O [RHEA:12460]

Sub-pathway: oxaloacetate from (S)-malate (quinone route)
Step 1 of 1: malate dehydrogenase (quinone) (EC 1.1.5.4). Genes: mqo (FIC82_009470, A0A6M5UEE3)
  (S)-malate + a quinone = a quinol + oxaloacetate [RHEA:46012]

Sub-pathway: isocitrate from oxaloacetate
Step 1 of 2: citrate synthase (unknown stereospecificity) (EC 2.3.3.16); citrate (Si)-synthase (EC 2.3.3.1). Genes: FIC82_005460 (A0A6M5UBW8), FIC82_015170 (A0A6M5UGM9)
  oxaloacetate + acetyl-CoA + H2O = citrate + CoA + H(+) [RHEA:16845]
Step 2 of 2: aconitate hydratase (EC 4.2.1.3). Genes: acnA (FIC82_012790, A0A6M5UFI8)
  citrate = D-threo-isocitrate [RHEA:10336]
